Lipoprotein biosynthesis (diacylglyceryl transfer) in Tateyamaria omphalii

Class: Protein modification. Proteins placed by automatic annotation (unreviewed entries).

Member: phosphatidylglycerol--prolipoprotein diacylglyceryl transferase (EC 2.5.1.145). Genes: lgt (BWR18_11400, A0A1P8MVV0)
  L-cysteinyl-[prolipoprotein] + a 1,2-diacyl-sn-glycero-3-phospho-(1'-sn-glycerol) = an S-1,2-diacyl-sn-glyceryl-L-cysteinyl-[prolipoprotein] + sn-glycerol 1-phosphate + H(+) [RHEA:56712]
